MapMan bin: Enzyme classification > EC_2 transferases > EC_2.4 glycosyltransferase
Species: Allium sativum
Database: MapMan bin assignment (PLAZA 5.0)
Identifier: 50.2.4
Parent bin: Enzyme classification > EC_2 transferases

Genes assigned to this bin (377):
Asa0G00087 Asa0G00135 Asa0G00136 Asa0G00254 Asa0G00480 Asa0G00490 Asa0G00492 Asa0G00495 Asa0G00848 Asa0G01250 Asa0G01262 Asa0G01450 Asa0G01541 Asa0G01542 Asa0G01782 Asa0G01848 Asa0G02029 Asa0G02060 Asa0G02373 Asa0G02374 Asa0G02744 Asa0G03052 Asa0G03053 Asa0G03098 Asa0G03161
Asa0G03313 Asa0G03314 Asa0G03505 Asa0G03758 Asa0G03759 Asa0G03908 Asa0G03909 Asa0G04387 Asa0G04643 Asa0G04720 Asa0G05246 Asa0G05257 Asa0G05372 Asa0G05433 Asa0G05440 Asa0G05441 Asa0G05705 Asa0G05901 Asa0G05902 Asa0G05936 Asa1G00557 Asa1G00559 Asa1G01074 Asa1G01535 Asa1G01939
Asa1G01940 Asa1G02360 Asa1G02976 Asa1G02990 Asa1G02991 Asa1G03837 Asa1G03838 Asa1G03840 Asa1G04718 Asa1G04868 Asa1G04913 Asa2G00192 Asa2G00426 Asa2G00518 Asa2G00621 Asa2G00625 Asa2G00727 Asa2G01296 Asa2G01298 Asa2G01299 Asa2G01487 Asa2G02516 Asa2G02834 Asa2G03065 Asa2G03075
Asa2G03334 Asa2G03335 Asa2G03337 Asa2G03339 Asa2G03666 Asa2G03760 Asa2G03763 Asa2G03764 Asa2G03770 Asa2G03773 Asa2G03777 Asa2G03778 Asa2G03781 Asa2G03782 Asa2G03788 Asa2G03888 Asa2G03889 Asa2G04255 Asa2G04544 Asa2G04707 Asa2G04809 Asa2G05035 Asa2G05420 Asa2G05910 Asa2G05925
Asa2G06105 Asa2G06106 Asa2G06107 Asa2G06108 Asa2G06124 Asa2G06125 Asa2G06130 Asa2G06139 Asa2G06141 Asa2G06149 Asa2G06155 Asa2G06433 Asa2G06531 Asa2G06532 Asa2G06541 Asa2G06547 Asa2G06549 Asa2G06550 Asa2G06551 Asa2G06554 Asa2G06555 Asa2G06556 Asa2G06557 Asa2G06558 Asa2G06559
Asa2G06798 Asa2G06799 Asa2G06803 Asa2G06804 Asa2G06961 Asa2G07128 Asa2G07130 Asa2G07133 Asa2G07136 Asa2G07384 Asa2G07386 Asa2G07388 Asa2G07392 Asa2G07393 Asa2G07397 Asa2G07401 Asa2G07405 Asa2G07406 Asa2G07436 Asa2G07472 Asa2G07473 Asa3G00776 Asa3G00777 Asa3G00778 Asa3G00782
Asa3G00992 Asa3G00996 Asa3G01193 Asa3G01195 Asa3G01196 Asa3G02203 Asa3G02618 Asa3G02619 Asa3G02646 Asa3G02647 Asa3G02655 Asa3G02656 Asa3G02693 Asa3G02712 Asa3G02927 Asa3G03107 Asa3G03108 Asa3G03111 Asa3G03115 Asa3G03213 Asa3G03247 Asa3G03248 Asa3G03416 Asa3G03426 Asa3G03429
Asa3G03907 Asa3G04316 Asa3G04320 Asa3G04522 Asa3G04597 Asa3G04601 Asa3G04667 Asa3G04802 Asa3G04805 Asa3G04823 Asa3G05055 Asa4G00314 Asa4G00325 Asa4G00829 Asa4G00942 Asa4G01483 Asa4G01900 Asa4G02347 Asa4G02350 Asa4G02351 Asa4G02352 Asa4G02353 Asa4G02354 Asa4G02357 Asa4G02358
Asa4G02359 Asa4G02515 Asa4G02517 Asa4G02519 Asa4G02520 Asa4G02675 Asa4G02676 Asa4G02677 Asa4G02678 Asa4G02680 Asa4G02681 Asa4G02682 Asa4G02683 Asa4G02685 Asa4G02686 Asa4G02761 Asa4G02969 Asa4G02980 Asa4G02983 Asa4G03181 Asa4G03182 Asa4G03183 Asa4G03184 Asa4G03232 Asa4G04372
Asa4G04713 Asa4G04714 Asa4G04982 Asa4G05171 Asa4G05297 Asa4G05301 Asa4G06049 Asa4G06252 Asa4G06254 Asa5G00014 Asa5G00015 Asa5G00316 Asa5G00317 Asa5G00322 Asa5G00698 Asa5G00722 Asa5G00811 Asa5G00828 Asa5G00857 Asa5G01003 Asa5G01005 Asa5G01233 Asa5G01406 Asa5G01408 Asa5G01409
Asa5G01435 Asa5G01440 Asa5G01921 Asa5G01922 Asa5G01923 Asa5G01926 Asa5G01929 Asa5G01931 Asa5G01932 Asa5G02338 Asa5G02388 Asa5G02777 Asa5G02779 Asa5G02793 Asa5G03586 Asa5G03857 Asa5G03874 Asa5G03936 Asa5G04049 Asa5G04147 Asa5G04149 Asa5G04441 Asa5G04538 Asa5G04553 Asa5G04555
Asa5G04556 Asa5G05412 Asa5G05421 Asa5G06077 Asa5G06078 Asa6G00060 Asa6G00204 Asa6G00727 Asa6G01192 Asa6G01327 Asa6G01493 Asa6G01494 Asa6G01512 Asa6G01689 Asa6G01812 Asa6G01878 Asa6G02025 Asa6G02153 Asa6G02629 Asa6G02817 Asa6G02822 Asa6G02824 Asa6G03299 Asa6G03383 Asa6G03384
Asa6G03894 Asa6G03895 Asa6G04640 Asa6G05355 Asa6G05499 Asa6G05600 Asa6G06422 Asa6G06423 Asa6G06427 Asa6G06600 Asa6G06601 Asa6G06681 Asa7G00104 Asa7G00321 Asa7G00365 Asa7G00367 Asa7G00925 Asa7G00927 Asa7G00928 Asa7G00941 Asa7G00945 Asa7G00948 Asa7G01093 Asa7G01252 Asa7G01392
Asa7G01722 Asa7G02327 Asa7G02333 Asa7G02335 Asa7G02529 Asa7G02918 Asa7G03605 Asa7G04095 Asa7G04339 Asa7G04397 Asa7G04407 Asa7G04450 Asa7G05800 Asa7G05889 Asa7G05908 Asa7G06519 Asa7G06566 Asa7G06567 Asa7G06568 Asa7G06569 Asa7G06682 Asa7G06683 Asa7G07552 Asa8G00453 Asa8G01092
Asa8G02666 Asa8G03013 Asa8G03027 Asa8G03031 Asa8G03152 Asa8G03739 Asa8G03741 Asa8G03767 Asa8G04616 Asa8G04810 Asa8G05041 Asa8G05394 Asa8G05634 Asa8G05638 Asa8G05639 Asa8G05642 Asa8G05643 Asa8G05644 Asa8G05645 Asa8G05651 Asa8G05653 Asa8G05655 Asa8G05657 Asa8G05659 Asa8G05776
Asa8G05777 Asa8G05782
